L-proline biosynthesis in Antarcticimicrobium sediminis

Class: Amino-acid biosynthesis. Proteins placed by automatic annotation (unreviewed entries).

Sub-pathway: L-glutamate 5-semialdehyde from L-glutamate
Step 1 of 2: glutamate 5-kinase (EC 2.7.2.11). Genes: proB (E1B25_19560, A0A4R5EJF7)
  L-glutamate + ATP = L-glutamyl 5-phosphate + ADP [RHEA:14877]
Step 2 of 2: glutamate-5-semialdehyde dehydrogenase (EC 1.2.1.41). Genes: proA (E1B25_19565, A0A4R5EJ98)
  L-glutamate 5-semialdehyde + phosphate + NADP(+) = L-glutamyl 5-phosphate + NADPH + H(+) [RHEA:19541]

Sub-pathway: L-proline from L-glutamate 5-semialdehyde
Step 1 of 1: pyrroline-5-carboxylate reductase (EC 1.5.1.2). Genes: proC (E1B25_14235, A0A4R5EPJ8)
  L-proline + NADP(+) = (S)-1-pyrroline-5-carboxylate + NADPH + 2 H(+) [RHEA:14109]
  L-proline + NAD(+) = (S)-1-pyrroline-5-carboxylate + NADH + 2 H(+) [RHEA:14105]
